Solute transport > channels > VIC superfamily > voltage-gated potassium cation channel (TPK/KCO)
Carica papaya, MapMan bin assignment (PLAZA 5.0)

Identifier: 24.3.2.3
Parent bin: Solute transport > channels > VIC superfamily

Genes assigned to this bin (6):
Cpa.g.sc12.161, Cpa.g.sc57.6, Cpa.g.c35467.1, Cpa.g.sc17.125, Cpa.g.sc50.95, Cpa.g.sc12.158
